# Vitamin B6 metabolism - Actinopolyspora erythraea
KEGG pathway aey00750
Organism: Actinopolyspora erythraea (Prokaryotes > Bacteria > Actinomycetota > Actinopolyspora)
Projected from a reference pathway through KEGG orthologs, so not all of it need apply to this organism.
Only part of this genome's gene assignments is listed here.
Class: Metabolism > Metabolism of cofactors and vitamins

## Reactions
Pyridoxine phosphate => Pyridoxal phosphate. Pyridoxine phosphate + Oxygen <=> Hydrogen peroxide + Pyridoxal phosphate (R00278, EC 1.4.3.5). Catalysed by pyridoxamine 5'-phosphate oxidase: pdxH (CDG81_02865).
O-Phospho-4-hydroxy-L-threonine => 4-Hydroxy-L-threonine. O-Phospho-4-hydroxy-L-threonine + H2O <=> 4-Hydroxy-L-threonine + Orthophosphate (R05086, EC 4.2.3.1). Catalysed by threonine synthase: CDG81_05985.
Pyridoxine <=> Pyridoxal. Pyridoxine + Oxygen <=> Pyridoxal + Hydrogen peroxide (R01711, EC 1.4.3.5). Catalysed by pyridoxamine 5'-phosphate oxidase: pdxH.
Pyridoxamine phosphate => Pyridoxal phosphate. Pyridoxamine phosphate + H2O + Oxygen <=> Pyridoxal phosphate + Ammonia + Hydrogen peroxide (R00277, EC 1.4.3.5). Catalysed by pyridoxamine 5'-phosphate oxidase: pdxH.
Pyridoxamine <=> Pyridoxal. Pyridoxamine + H2O + Oxygen <=> Pyridoxal + Ammonia + Hydrogen peroxide (R01710, EC 1.4.3.5). Catalysed by pyridoxamine 5'-phosphate oxidase: pdxH.
